Organism: Physcomitrium patens
Source: MapMan bin assignment (MapMan store resource 542)

Methylation (18):
pp3c12_7620v3.1, pp3c3_34840v3.1, pp3c17_18010v3.1, pp3c6_12420v3.1, pp3c5_11200v3.1, pp3c27_4140v3.1, pp3c25_6350v3.1, pp3c11_14260v3.1, pp3c27_4160v3.1, pp3c10_22230v3.1, pp3c1_37110v3.1, pp3c16_1450v3.1, pp3c17_18050v3.1, pp3c16_12410v3.1, pp3c2_28380v3.1, pp3c6_15350v3.1, pp3c16_5220v3.1, pp3c14_21860v3.1

Pseudouridylation (9):
pp3s196_90v3.1, pp3c14_14050v3.1, pp3c22_190v3.1, pp3c25_15020v3.1, pp3c19_4700v3.1, pp3c5_28430v3.1, pp3c22_210v3.1, pp3c7_13640v3.1, pp3c10_10230v3.1

MapMan bin: Protein biosynthesis > ribosome biogenesis > rRNA biosynthesis > post-transcriptional rRNA modification
Identifier: 17.1.1.2
Parent bin: Protein biosynthesis > ribosome biogenesis > rRNA biosynthesis
Child terms with annotated genes: Protein biosynthesis > ribosome biogenesis > rRNA biosynthesis > post-transcriptional rRNA modification > methylation (18); Protein biosynthesis > ribosome biogenesis > rRNA biosynthesis > post-transcriptional rRNA modification > pseudouridylation (9)
